Pathway: Thiamine metabolism - Candidatus Nanosynbacter lyticus
KEGG pathway sox00730
Organism: Candidatus Nanosynbacter lyticus (Prokaryotes > Bacteria > Bacteria incertae sedis > Nanosynbacter)
The steps and any description are KEGG's general ones. This genome's genes are matched to them by orthology.
Class: Metabolism > Metabolism of cofactors and vitamins

Reactions
* Thiamin diphosphate => Thiamin triphosphate. Thiamin diphosphate + ADP <=> Thiamin triphosphate + AMP (R11319, EC 2.7.4.3). Catalysed by adenylate kinase: TM7x_00765.
* [Enzyme]-cysteine + L-Cysteine => [Enzyme]-S-sulfanylcysteine. [Enzyme]-cysteine + L-Cysteine <=> [Enzyme]-S-sulfanylcysteine + L-Alanine (R07460, EC 2.8.1.7). Catalysed by cysteine desulfurase: TM7x_02830.
